L-valine biosynthesis in Salmonella enterica subsp. arizonae

Class: Amino-acid biosynthesis. Proteins placed by automatic annotation (unreviewed entries).

Sub-pathway: L-valine from pyruvate
Step 1 of 4: acetolactate synthase (EC 2.2.1.6). Genes: ilvH (NCTC7307_04672, A0A2X4WKD2)
  2 pyruvate + H(+) = (2S)-2-acetolactate + CO2 [RHEA:25249]
Step 2 of 4: ketol-acid reductoisomerase (NADP(+)) (EC 1.1.1.86); ketol-acid reductoisomerase [NAD(P)(+)] (EC 1.1.1.383). Genes: ilvC (NCTC7307_05644, A0A2X4WMS4)
  (2R)-2,3-dihydroxy-3-methylbutanoate + NADP(+) = (2S)-2-acetolactate + NADPH + H(+) [RHEA:22068]
  (2R,3R)-2,3-dihydroxy-3-methylpentanoate + NADP(+) = (S)-2-ethyl-2-hydroxy-3-oxobutanoate + NADPH + H(+) [RHEA:13493]
Step 4 of 4: branched-chain-amino-acid transaminase (EC 2.6.1.42). Genes: ilvE (NCTC7307_05650, A0A2X4TLY4)
  L-leucine + 2-oxoglutarate = 4-methyl-2-oxopentanoate + L-glutamate [RHEA:18321]
  L-isoleucine + 2-oxoglutarate = (S)-3-methyl-2-oxopentanoate + L-glutamate [RHEA:24801]
  L-valine + 2-oxoglutarate = 3-methyl-2-oxobutanoate + L-glutamate [RHEA:24813]
